# One carbon pool by folate - Corynebacterium ulcerans 809
KEGG pathway cuc00670
Organism: Corynebacterium ulcerans 809 (Prokaryotes > Bacteria > Actinomycetota > Corynebacterium)
The steps and any description are KEGG's general ones. This genome's genes are matched to them by orthology.
Class: Metabolism > Metabolism of cofactors and vitamins

C1-unit interconversion, prokaryotes (module M00140, complete in this genome)
(1) Tetrahydrofolate <=> 5,10-Methylenetetrahydrofolate. 5,10-Methylenetetrahydrofolate + Glycine + H2O <=> Tetrahydrofolate + L-Serine (R00945, EC 2.1.2.1). Catalysed by glycine hydroxymethyltransferase: glyA (CULC809_00772).
(2) 5,10-Methylenetetrahydrofolate <=> 5,10-Methenyltetrahydrofolate. 5,10-Methylenetetrahydrofolate + NADP+ <=> 5,10-Methenyltetrahydrofolate + NADPH (R01220, EC 1.5.1.5). Catalysed by methylenetetrahydrofolate dehydrogenase (NADP+) / methenyltetrahydrofolate cyclohydrolase: folD (CULC809_00493).
(3) 5,10-Methenyltetrahydrofolate <=> 10-Formyltetrahydrofolate. 5,10-Methenyltetrahydrofolate + H2O <=> 10-Formyltetrahydrofolate + H+ (R01655, EC 3.5.4.9). Catalysed by methylenetetrahydrofolate dehydrogenase (NADP+) / methenyltetrahydrofolate cyclohydrolase: folD.
(4) 10-Formyltetrahydrofolate <=> Tetrahydrofolate. Tetrahydrofolate + Formate + ATP <=> ADP + Orthophosphate + 10-Formyltetrahydrofolate (R00943, EC 6.3.4.3). Catalysed by formate--tetrahydrofolate ligase: fhs (CULC809_01101).

Betaine biosynthesis, choline => betaine (module M00555, complete in this genome)
(1) Choline => Betaine aldehyde. Choline + Acceptor <=> Betaine aldehyde + Reduced acceptor (R01025, EC 1.1.99.1). Catalysed by choline dehydrogenase: betA (CULC809_01855).
(2) Betaine aldehyde => Betaine. Betaine aldehyde + NAD+ + H2O <=> Betaine + NADH + 2 H+ (R02565, EC 1.2.1.8). Catalysed by betaine-aldehyde dehydrogenase: gbsA (CULC809_01853). Alternatively: Betaine aldehyde + NADP+ + H2O <=> Betaine + NADPH + 2 H+ (R02566, EC 1.2.1.8). Catalysed by betaine-aldehyde dehydrogenase: gbsA.

Methionine degradation (module M00035, partly present)
(1) L-Methionine => S-Adenosyl-L-methionine. Orthophosphate + Diphosphate + S-Adenosyl-L-methionine <=> ATP + L-Methionine + H2O (R00177, EC 2.5.1.6). Catalysed by S-adenosylmethionine synthetase: metK (CULC809_01224).
(2) S-Adenosyl-L-methionine => S-Adenosyl-L-homocysteine. Reaction R04858. No gene is listed for this step.
(3) S-Adenosyl-L-homocysteine => L-Homocysteine. S-Adenosyl-L-homocysteine + H2O <=> Adenosine + L-Homocysteine (R00192, EC 3.13.2.1). Catalysed by adenosylhomocysteinase: sahH (CULC809_00564).
(4) L-Serine + L-Homocysteine => L-Cystathionine. L-Serine + L-Homocysteine <=> L-Cystathionine + H2O (R01290, EC 4.2.1.22). Catalysed by cystathionine beta-synthase: CULC809_00662.

Further reactions
* 5-Methyltetrahydrofolate <=> Tetrahydrofolate. 5-Methyltetrahydrofolate + L-Homocysteine <=> Tetrahydrofolate + L-Methionine (R00946, EC 2.1.1.13). Catalysed by 5-methyltetrahydrofolate--homocysteine methyltransferase: metH (CULC809_01107).
* Tetrahydrofolate <=> 5,10-Methylenetetrahydrofolate. [Protein]-S8-aminomethyldihydrolipoyllysine + Tetrahydrofolate <=> Dihydrolipoylprotein + 5,10-Methylenetetrahydrofolate + Ammonia (R04125, EC 2.1.2.10). Catalysed by glycine cleavage system T protein (aminomethyltransferase): gcvT (CULC809_01540).
* 5,10-Methylenetetrahydrofolate <=> Dihydrofolate. dUMP + 5,10-Methylenetetrahydrofolate <=> Dihydrofolate + dTMP (R02101, EC 2.1.1.45). Catalysed by thymidylate synthase: thyA (CULC809_00676).
* Dihydrofolate <=> Tetrahydrofolate. Tetrahydrofolate + NAD+ <=> Dihydrofolate + NADH + H+ (R00936, EC 1.5.1.3). Catalysed by dihydrofolate reductase: folA (CULC809_00675).
* Dihydrofolate <=> Tetrahydrofolate. Tetrahydrofolate + NADP+ <=> Dihydrofolate + NADPH + H+ (R00939, EC 1.5.1.3). Catalysed by dihydrofolate reductase: folA.
* 5,10-Methylenetetrahydrofolate <=> Tetrahydrofolate. 5,10-Methylenetetrahydrofolate + dUMP + NADPH + H+ <=> Tetrahydrofolate + dTMP + NADP+ (R06613, EC 2.1.1.148). Catalysed by thymidylate synthase (FAD): thyX (CULC809_01362).
* 5,10-Methylenetetrahydrofolate => 5-Methyltetrahydrofolate. 5-Methyltetrahydrofolate + NAD+ <=> 5,10-Methylenetetrahydrofolate + NADH + H+ (R07168, EC 1.5.1.54). Catalysed by methylenetetrahydrofolate reductase (NADH): metF (CULC809_01510).
* 5,10-Methenyltetrahydrofolate => Folinic acid. Folinic acid <=> 5,10-Methenyltetrahydrofolate + H2O (R02300, EC 2.1.2.10). Catalysed by glycine cleavage system T protein (aminomethyltransferase): gcvT.
* Folinic acid => 5,10-Methenyltetrahydrofolate. ATP + Folinic acid + H+ <=> ADP + Orthophosphate + 5,10-Methenyltetrahydrofolate (R02301, EC 6.3.3.2). Catalysed by 5-formyltetrahydrofolate cyclo-ligase: CULC809_00710.
* 5,10-Methenyltetrahydrofolate => Tetrahydrofolate. 5'-Phosphoribosylglycinamide + 5,10-Methenyltetrahydrofolate + H2O <=> 5'-Phosphoribosyl-N-formylglycinamide + Tetrahydrofolate (R04326, EC 2.1.2.2). Catalysed by phosphoribosylglycinamide formyltransferase 1: purN (CULC809_00688).
* 10-Formyltetrahydrofolate <=> Tetrahydrofolate. 10-Formyltetrahydrofolate + 5'-Phosphoribosylglycinamide <=> Tetrahydrofolate + 5'-Phosphoribosyl-N-formylglycinamide (R04325, EC 2.1.2.2). Catalysed by phosphoribosylglycinamide formyltransferase 1: purN.
* 10-Formyltetrahydrofolate <=> Tetrahydrofolate. 10-Formyltetrahydrofolate + 1-(5'-Phosphoribosyl)-5-amino-4-imidazolecarboxamide <=> Tetrahydrofolate + 1-(5'-Phosphoribosyl)-5-formamido-4-imidazolecarboxamide (R04560, EC 2.1.2.3). Catalysed by phosphoribosylaminoimidazolecarboxamide formyltransferase / IMP cyclohydrolase: purH (CULC809_00689).
* Folate => Tetrahydrofolate. Tetrahydrofolate + 2 NAD+ <=> Folate + 2 NADH + 2 H+ (R00937, EC 1.5.1.3). Catalysed by dihydrofolate reductase: folA.
* Folate => Tetrahydrofolate. Tetrahydrofolate + 2 NADP+ <=> Folate + 2 NADPH + 2 H+ (R00940, EC 1.5.1.3). Catalysed by dihydrofolate reductase: folA.
* Folate <=> Dihydrofolate. Dihydrofolate + NAD+ <=> Folate + NADH + H+ (R02235, EC 1.5.1.3). Catalysed by dihydrofolate reductase: folA.
* Folate <=> Dihydrofolate. Dihydrofolate + NADP+ <=> Folate + NADPH + H+ (R02236, EC 1.5.1.3). Catalysed by dihydrofolate reductase: folA.

Other genes on the map
* gcvP (CULC809_01539): glycine cleavage system P protein [K00281; EC 1.4.4.2]
* lpd (CULC809_00283): dihydrolipoamide dehydrogenase [K00382; EC 1.8.1.4]
* gcvH (CULC809_01541): glycine cleavage system H protein [K02437]

Modules complete in this genome
* C1-unit interconversion, prokaryotes (M00140)
* Betaine biosynthesis, choline => betaine (M00555)
* Glycine cleavage system (M00621)
